Gut microbiome atlas model msp_1484: Biotin metabolism
Organism: unclassified Clostridiales 6 (metagenomic species pangenome msp_1484)
3 reactions.
The model file names no subsystems; reactions are grouped by the subsystem or pathway that their identifiers have in BiGG, VMH, KEGG or MetaCyc, so a group may be only a fragment of its pathway.

1. Biotin:CoA ligase (AMP-forming), EC 6.2.1.11, 6.3.4.9, 6.3.4.10, 6.3.4.11, 6.3.4.15
   PPi + Biotinyl-5-AMP => ATP + H+ + BIOT  (cytosol)

2. S-Adenosyl-L-methionine:8-amino-7-oxononanoate aminotransferase, EC 2.6.1.62
   7-8-Diaminononanoate + S-Adenosyl-4-methylthio-2-oxobutanoate => S-Adenosyl-L-methionine + 8-Amino-7-oxononanoate  (cytosol)

3. Biotinyl-5'-AMP:apo-[carboxylase] ligase (AMP-forming), EC 6.3.4.9, 6.3.4.10, 6.3.4.11, 6.3.4.15
   Biotinyl-5-AMP + Apo-[carboxylase] => AMP + Holo-[carboxylase]  (cytosol)